# Tight junction - Phalacrocorax carbo (great cormorant)
KEGG pathway pcao04530
Organism: Phalacrocorax carbo (great cormorant) (Eukaryotes > Animals > Birds > other Neoaves)
Derived from the reference map by orthology, which does not show that the pathway is active here.
Class: Cellular Processes > Cellular community - eukaryotes

Interactions and regulation (reference wiring, genes placed by orthology):
* CDC42 activates PARD6A/PARD6G/PARD6B.
* PARD6A/PARD6G/PARD6B binds PALS1 and PRKCI.
* PRKCI binds AMOT.
* PRKCI activates LLGL2 by phosphorylation.
* AMOT inhibits ARHGAP17.
* ARHGAP17 inhibits CDC42 and RAC1.
* LLGL2 binds DLG1.
* PALS1 binds MPP4, PATJ and MPDZ.
* PATJ binds AMOT.
* MPDZ binds AMOT.
* PPP2CB group (PPP2CB, PPP2CA, PPP2R2D, PPP2R2A) inhibits PRKCI by dephosphorylation.
* NF2/104045487 [NF2] inhibits AMOT.
* CLDN34 group (CLDN34, CLDN12, CLDN10, CLDN20, CLDN18, CLDN1, CLDN2, CLDN16, CLDN14, CLDN23, 104039504 [CLDN], 104041084 [CLDN], 104041085 [CLDN], 104046991 [CLDN], 104046992 [CLDN], 104048812 [CLDN], 104052732 [CLDN]) binds CLDN34 group.
* CLDN34 group binds TJP1.
* TJP1 binds TJAP1.
* TJP1 binds CGNL1.
* JAM2/JAM3 binds JAM2/JAM3.
* JAM2/JAM3 binds TJP1.
* POPDC1 binds POPDC1.
* POPDC1 binds TJP1.
* TIAM1 activates RAC1.
* RHOA activates GATA4.
* GATA4 induces expression of CLDN34 group.
* 104047784 [MARVELD3] binds 104047784 [MARVELD3].
* 104047784 [MARVELD3] inhibits MAP3K1.
* MAP3K1 activates MAPK10/MAPK9/MAPK8 by phosphorylation.
* MAPK10/MAPK9/MAPK8 activates JUN by phosphorylation.
* JUN induces expression of 104040552 [CD1].
* CFTR binds TJP1.
* HSPA4 inhibits TJP1.
* Calcium cation activates MAP3K5.
* PRKCE activates EZR/RDX/MSN by phosphorylation.
* EZR/RDX/MSN binds ACTB/104052981 [ACTB_G1].
* TJP1 binds CTTN/104049403 [CTTN].
* CTTN/104049403 [CTTN] binds ACTR2 group (ACTR2, ACTR3, ACTR3B, ARPC5, ARPC3, ARPC1A, ARPC2), ACTB/104052981 [ACTB_G1] and WHAMM.
* The complex of ACTR2 group + ACTB/104052981 [ACTB_G1] + WHAMM binds ACTR2 group.
* IGSF5 binds IGSF5.
* IGSF5 binds MAGI1.
* MAGI1 binds ACTN1.
* ACTN1 binds MICALL2.
* MICALL2 binds RAB8A.
* RAPGEF6 activates RAP1A.
* RAP1A indirectly activates ITGB1.
* PRKCI binds PARD6A/PARD6G/PARD6B.
* PRKCI activates STK11 by phosphorylation.
* STK11 activates PRKAA1 group (PRKAA1, PRKAA2, PRKAB1, PRKAB2, PRKAG2, PRKAG3) by phosphorylation.
* STK11 activates ARHGEF18.
* ARHGEF18 activates RHOA.
* ARHGEF18 binds PATJ.
* RHOA activates ROCK1/ROCK2.
* ROCK1/ROCK2 activates MYL2.
* PRKAA1 group indirectly activates MYL2 by phosphorylation.
* MYL2 activates MYH10 group (MYH10, MYH11, MYH9, MYL9, 104040318 [MYL12], 104041849 [MYL12]).
* ACTB/104052981 [ACTB_G1] binds ACTN1.
* MARVELD2 binds MARVELD2.
* MARVELD2 binds TJP1 and TUBA8 group (TUBA8, 104040031 [TUBA], 104040336 [TUBA], 104049172 [TUBA], 104050315 [TUBA], 104051293 [TUBA]).
* TUBA8 group activates CDC42.
* CDC42 activates WHAMM.
* WHAMM binds ACTR2 group and ACTB/104052981 [ACTB_G1].
* ACTR2 group binds ACTB/104052981 [ACTB_G1].
* TJP1 binds TUBA8 group.
* TJP1/TJP2 binds RAPGEF2.
* RAPGEF2 activates RAP2C.
* RAP2C inhibits RHOA.

Genes:
* 104039504: claudin-16-like [K06087]
* CLDN34 (104040938): claudin-4 [K06087]
* 104041084: LOW QUALITY PROTEIN: claudin-8-like [K06087]
* 104041085: claudin-8-like [K06087]
* CLDN12 (104041900): claudin-12 [K06087]
* CLDN10 (104042240): claudin-10 [K06087]
* CLDN20 (104043474): claudin-20 [K06087]
* 104046991: claudin-22-like [K06087]
* 104046992: claudin-22-like [K06087]
* CLDN18 (104048088): claudin-18 isoform X1 [K06087]
* CLDN1 (104048197): claudin-1 [K06087]
* CLDN2 (104048429): claudin-2 [K06087]
* 104048812: claudin-19-like [K06087]
* CLDN16 (104049102): claudin-16 [K06087]
* CLDN14 (104050301): claudin-14 [K06087]
* 104052732: claudin-4-like [K06087]
* CLDN23 (104053380): claudin-23 [K06087]
* JAM2 (104042906): junctional adhesion molecule B [K06735]
* JAM3 (104052679): junctional adhesion molecule C [K06785]
* POPDC1 (104048644): blood vessel epicardial substance [K21108]
* CDC42 (104050954): cell division control protein 42 homolog [K04393]
* PARD6A (104045158): partitioning defective 6 homolog beta-like [K06093]
* PARD6G (104051885): partitioning defective 6 homolog gamma [K06093]
* PARD6B (104053028): partitioning defective 6 homolog beta [K06093]
* PALS1 (104043527): MAGUK p55 subfamily member 5 [K06091]
* MPP4 (104041996): MAGUK p55 subfamily member 4 [K21109]
* PATJ (104047905): inaD-like protein [K06092]
* MPDZ (104042856): LOW QUALITY PROTEIN: multiple PDZ domain protein [K06095]
* PRKCI (104050371): protein kinase C iota type [K06069; EC 2.7.11.13]
* AMOT (104040600): angiomotin [K16819]
* ARHGAP17 (104046940): LOW QUALITY PROTEIN: rho GTPase-activating protein 17-like [K20638]
* RAC1 (104040648): ras-related C3 botulinum toxin substrate 1 [K04392]
* NF2 (104043067): merlin [K16684]
* 104045487: merlin-like [K16684]
* LLGL2 (104052919): lethal(2) giant larvae protein homolog 2 [K06094]
* DLG1 (104046549): disks large homolog 1-like [K12076]
* PPP2CB (104040474): serine/threonine-protein phosphatase 2A catalytic subunit beta isoform-like [K04382; EC 3.1.3.16]
* PPP2CA (104052448): serine/threonine-protein phosphatase 2A catalytic subunit alpha isoform [K04382; EC 3.1.3.16]
* PPP2R2D (104041950): serine/threonine-protein phosphatase 2A 55 kDa regulatory subunit B delta isoform [K04354]
* PPP2R2A (104047120): serine/threonine-protein phosphatase 2A 55 kDa regulatory subunit B alpha isoform [K04354]
* TIAM1 (104042980): LOW QUALITY PROTEIN: T-lymphoma invasion and metastasis-inducing protein 1 [K05731]
* TJP1 (104048465): tight junction protein ZO-1 isoform X1 [K05701]
* TJAP1 (104040734): tight junction-associated protein 1 [K06105]
* NEDD4 (104049716): E3 ubiquitin-protein ligase NEDD4 [K10591; EC 2.3.2.26]
* NEDD4L (104049436): E3 ubiquitin-protein ligase NEDD4-like isoform X1 [K13305; EC 2.3.2.26]
* CGNL1 (104042186): cingulin-like protein 1 [K21110]
* RHOA (104044182): transforming protein RhoA [K04513]
* GATA4 (104051243): transcription factor GATA-4 [K09183]
* 104047784: MARVEL domain-containing protein 3-like [K21099]
* MAP3K1 (104051671): mitogen-activated protein kinase kinase kinase 1 [K04416; EC 2.7.11.25]
* MAPK10 (104043989): mitogen-activated protein kinase 10 [K04440; EC 2.7.11.24]
* MAPK9 (104049434): mitogen-activated protein kinase 9 isoform X1 [K04440; EC 2.7.11.24]
* MAPK8 (104053402): mitogen-activated protein kinase 8 isoform X1 [K04440; EC 2.7.11.24]
* JUN (104042855): transcription factor AP-1 [K04448]
* 104040552: antigen-presenting glycoprotein CD1d-like [K06448]
* CFTR (104049962): cystic fibrosis transmembrane conductance regulator [K05031; EC 5.6.1.6]
* PCNA (104047009): proliferating cell nuclear antigen [K04802]
* CCND1 (104051640): G1/S-specific cyclin-D1 [K04503]
* RUNX1 (104048835): runt-related transcription factor 1 [K08367]
* HSPA4 (104048963): heat shock 70 kDa protein 4 [K09489]
* EZR (104039622): ezrin isoform X1 [K08007]
* RDX (104044997): LOW QUALITY PROTEIN: radixin-like [K05762]
* MSN (104039705): moesin [K05763]
* PRKCE (104046507): protein kinase C epsilon type [K18050; EC 2.7.11.13]
* ACTB (104052102): actin, cytoplasmic 2 isoform X1 [K05692]
* 104052981: actin, cytoplasmic type 5 isoform X1 [K05692]
* CACNA1D (104047042): voltage-dependent L-type calcium channel subunit alpha-1D [K04851]
* MAP3K5 (104047047): LOW QUALITY PROTEIN: mitogen-activated protein kinase kinase kinase 5 [K04426; EC 2.7.11.25]
* CTTN (104042506): src substrate cortactin isoform X1 [K06106]
* 104049403: hematopoietic lineage cell-specific protein-like [K06106]
* ACTR2 (104046761): actin-related protein 2 [K17260]
* ACTR3 (104041042): actin-related protein 3 [K18584]
* ACTR3B (104044034): actin-related protein 3B [K18584]
* ARPC1A (104040042): actin-related protein 2/3 complex subunit 1A [K05757]
* ARPC2 (104043297): actin-related protein 2/3 complex subunit 2 [K05758]
* ARPC3 (104040286): actin-related protein 2/3 complex subunit 3 [K05756]
* ARPC5 (104045248): actin-related protein 2/3 complex subunit 5 [K05754]
* WHAMM (104053574): LOW QUALITY PROTEIN: WASP homolog-associated protein with actin, membranes and microtubules-like [K20479]
* PRKACB (104040020): cAMP-dependent protein kinase catalytic subunit beta-like [K04345; EC 2.7.11.11]
* ARHGEF18 (104047302): rho guanine nucleotide exchange factor 18 [K21066]
* ROCK1 (104045386): rho-associated protein kinase 1 [K04514; EC 2.7.11.39]
* ROCK2 (104044870): rho-associated protein kinase 2-like [K17388; EC 2.7.11.39]
* MYL2 (104045641): myosin regulatory light chain 2A, cardiac muscle isoform [K10351]
* STK11 (104042881): serine/threonine-protein kinase STK11 [K07298; EC 2.7.11.1]
* PRKAA1 (104040134): LOW QUALITY PROTEIN: 5'-AMP-activated protein kinase catalytic subunit alpha-1 [K07198; EC 2.7.11.31]
* PRKAA2 (104049099): 5'-AMP-activated protein kinase catalytic subunit alpha-2 [K07198; EC 2.7.11.31]
* PRKAB1 (104045926): 5'-AMP-activated protein kinase subunit beta-1 isoform X1 [K07199]
* PRKAB2 (104051048): 5'-AMP-activated protein kinase subunit beta-2 isoform X1 [K07199]
* PRKAG2 (104048804): 5'-AMP-activated protein kinase subunit gamma-2 [K07200]
* PRKAG3 (104053032): LOW QUALITY PROTEIN: 5'-AMP-activated protein kinase subunit gamma-3-like [K07200]
* MYH10 (104042133): myosin-10 [K10352]
* MYH11 (104044505): myosin-11 [K10352]
* MYH9 (104044674): myosin-9 [K10352]
* MYL9 (104046518): myosin regulatory light polypeptide 9-like [K12755]
* 104040318: myosin regulatory light chain 2, smooth muscle minor isoform-like isoform X1 [K12757]
* 104041849: myosin regulatory light chain 2, smooth muscle minor isoform isoform X1 [K12757]
* IGSF5 (104053016): immunoglobulin superfamily member 5 [K06786]
* MAGI1 (104044672): membrane-associated guanylate kinase, WW and PDZ domain-containing protein 1 [K05631]
* ACTN1 (104041156): alpha-actinin-1 isoform X1 [K05699]
* MICALL2 (104041922): MICAL-like protein 2 [K21068]
* RAB8A (104040122): ras-related protein Rab-8A isoform X1 [K07901]
* RAPGEF6 (104042151): rap guanine nucleotide exchange factor 6 [K08020]
* RAP1A (104049545): ras-related protein Rap-1A isoform X1 [K04353]
* ITGB1 (104042893): integrin beta-1 [K05719]
* TJP2 (104050312): tight junction protein ZO-2 isoform X1 [K06098]
* RAPGEF2 (104048392): rap guanine nucleotide exchange factor 2 isoform X1 [K08018]
* RAP2C (104053141): ras-related protein Rap-2c [K07839]
* MARVELD2 (104051526): MARVEL domain-containing protein 2 [K17291]
* 104040031: tubulin alpha-1B chain-like [K07374]
* 104040336: tubulin alpha-3 chain [K07374]
* 104049172: tubulin alpha-1C chain-like [K07374]
* 104050315: tubulin alpha-8 chain [K07374]
* TUBA8 (104051261): tubulin alpha-4 chain [K07374]
* 104051293: tubulin alpha-1A chain-like [K07374]
